A KEGG organism pathway
Organism: Castellaniella ginsengisoli (Prokaryotes > Bacteria > Betaproteobacteria > Castellaniella)
Derived from the reference map by orthology, which does not show that the pathway is active here.

Reaction sequence 1
Step 1: L-Aspartate => Iminoaspartate. L-Aspartate + Oxygen <=> Iminoaspartate + Hydrogen peroxide (R00481, EC 1.4.3.16). Catalysed by L-aspartate oxidase: nadB (ABRZ00_12045).
Step 2: Iminoaspartate => Quinolinate. Quinolinate + 2 H2O + Orthophosphate <=> Iminoaspartate + Glycerone phosphate (R04292, EC 2.5.1.72). Catalysed by quinolinate synthase: nadA (ABRZ00_12055).
Step 3: Quinolinate => Nicotinate D-ribonucleotide. Nicotinate D-ribonucleotide + Diphosphate + CO2 <=> Quinolinate + 5-Phospho-alpha-D-ribose 1-diphosphate (R03348, EC 2.4.2.19). Catalysed by nicotinate-nucleotide pyrophosphorylase (carboxylating): nadC (ABRZ00_12050).
Step 4: Nicotinate D-ribonucleotide <=> Deamino-NAD+. ATP + Nicotinate D-ribonucleotide <=> Diphosphate + Deamino-NAD+ (R03005, EC 2.7.7.18). Catalysed by nicotinate-nucleotide adenylyltransferase: nadD (ABRZ00_10340).
Step 5: Deamino-NAD+ => NAD+. ATP + Deamino-NAD+ + Ammonia <=> AMP + Diphosphate + NAD+ (R00189, EC 6.3.1.5). Catalysed by NAD+ synthase: nadE (ABRZ00_03180).

Further reactions
  Succinate semialdehyde => Succinate. Succinate semialdehyde + NAD+ + H2O <=> Succinate + NADH + H+ (R00713, EC 1.2.1.16). Catalysed by succinate-semialdehyde dehydrogenase / glutarate-semialdehyde dehydrogenase: ABRZ00_03335, ABRZ00_09795.
  Succinate semialdehyde => Succinate. Succinate semialdehyde + NADP+ + H2O <=> Succinate + NADPH + H+ (R00714, EC 1.2.1.16, 1.2.1.79). Catalysed by succinate-semialdehyde dehydrogenase / glutarate-semialdehyde dehydrogenase: ABRZ00_03335, ABRZ00_09795.
  Nicotinate D-ribonucleotide <=> Nicotinate. Nicotinate D-ribonucleotide + Diphosphate + ADP + Orthophosphate <=> Nicotinate + 5-Phospho-alpha-D-ribose 1-diphosphate + ATP + H2O + H+ (R01724, EC 6.3.4.21). Catalysed by nicotinate phosphoribosyltransferase: pncB (ABRZ00_10400).
  Nicotinate D-ribonucleotide => Nicotinate D-ribonucleoside. Nicotinate D-ribonucleotide + H2O <=> Nicotinate D-ribonucleoside + Orthophosphate (R03346, EC 3.1.3.5). Catalysed by 5'/3'-nucleotidase: surE (ABRZ00_13500).
  Nicotinamide D-ribonucleotide <=> NAD+. ATP + Nicotinamide D-ribonucleotide <=> Diphosphate + NAD+ (R00137, EC 2.7.7.18). Catalysed by nicotinate-nucleotide adenylyltransferase: nadD.
  NAD+ => NADP+. ATP + NAD+ <=> ADP + NADP+ (R00104, EC 2.7.1.23). Catalysed by NAD+ kinase: ABRZ00_01315.
  NAD+ <=> NADP+. NADPH + NAD+ + H+ <=> NADP+ + NADH + H+ (R13176, EC 7.1.1.1). Catalysed by proton-translocating NAD(P)+ transhydrogenase subunit alpha: ABRZ00_07205, ABRZ00_07210; proton-translocating NAD(P)+ transhydrogenase subunit beta: ABRZ00_07200.
  Nicotinamide D-ribonucleotide => Nicotinate D-ribonucleotide. Nicotinamide D-ribonucleotide + H2O <=> Nicotinate D-ribonucleotide + Ammonia (R02322, EC 3.5.1.42). Catalysed by nicotinamide-nucleotide amidase: ABRZ00_07270.
  Nicotinamide D-ribonucleotide => Nicotinamide-beta-riboside. Nicotinamide D-ribonucleotide + H2O <=> Nicotinamide-beta-riboside + Orthophosphate (R02323, EC 3.1.3.5). Catalysed by 5'/3'-nucleotidase: surE.

This pathway is Nicotinate and nicotinamide metabolism - Castellaniella ginsengisoli.
KEGG pathway cgin00760
Class: Metabolism > Metabolism of cofactors and vitamins

Modules complete in this genome
  NAD biosynthesis, aspartate => quinolinate => NAD (M00115)
